Organism: Thermoanaerobacter kivui. Proteins placed by automatic annotation (unreviewed entries).

Sub-pathway: L-seryl-tRNA(Sec) from L-serine and tRNA(Sec)
Step 1 of 1: serine--tRNA ligase (EC 6.1.1.11). Genes: serS (TKV_c00270, A0A097AN49)
  tRNA(Sec) + L-serine + ATP = L-seryl-tRNA(Sec) + AMP + diphosphate + H(+) [RHEA:42580]
  tRNA(Ser) + L-serine + ATP = L-seryl-tRNA(Ser) + AMP + diphosphate + H(+) [RHEA:12292]

Pathway: selenocysteinyl-tRNA(Sec) biosynthesis (aminoacyl-trna biosynthesis) in Thermoanaerobacter kivui.
